Dimethylallyl diphosphate biosynthesis in Mycetocola lacteus

Class: Isoprenoid biosynthesis. Proteins placed by automatic annotation (unreviewed entries).

Sub-pathway: dimethylallyl diphosphate from (2E)-4-hydroxy-3-methylbutenyl diphosphate
Step 1 of 1: 4-hydroxy-3-methylbut-2-enyl diphosphate reductase (EC 1.17.7.4). Genes: ispH (D9V34_01115, A0A3L7AYM8)
  isopentenyl diphosphate + 2 oxidized [2Fe-2S]-[ferredoxin] + H2O = (2E)-4-hydroxy-3-methylbut-2-enyl diphosphate + 2 reduced [2Fe-2S]-[ferredoxin] + 2 H(+) [RHEA:24488]
  dimethylallyl diphosphate + 2 oxidized [2Fe-2S]-[ferredoxin] + H2O = (2E)-4-hydroxy-3-methylbut-2-enyl diphosphate + 2 reduced [2Fe-2S]-[ferredoxin] + 2 H(+) [RHEA:24825]

Sub-pathway: dimethylallyl diphosphate from isopentenyl diphosphate
Step 1 of 1: isopentenyl-diphosphate Delta-isomerase (EC 5.3.3.2). Genes: idi (D9V34_04870, A0A3L7AUB8)
  isopentenyl diphosphate = dimethylallyl diphosphate [RHEA:23284]
